Organism: Canis familiaris

Inferred computationally, by protein orthology, from the curated human pathway; names of forms and residue numbers follow that pathway's proteins.

Steps, following the curated links (steps without a link are placed after those that make their inputs):

1. uridine + phosphate => alpha-D-ribose 1-phosphate + uracil
Inputs: (d)Ura + Pi
Outputs: R1P, dRibP + Ura
Location: cytosol
Catalysed by: UPP1 dimer, uridine phosphorylase activity (EC 2.4.2.3)
Where:
  (d)Ura = any of Ura-Rib, dU
  Ura-Rib = uridine
  dU = 2'-deoxyuridine
  R1P, dRibP = any of R1P, dRibP
  R1P = alpha-D-ribose 1-phosphate(2-)
  dRibP = 2-deoxy-D-ribofuranose 1-phosphate(2-)
  Ura = uracil
  UPP1 dimer = complex of 2 UPP1
PMID: 19291308, 7488099, 12849978
Follows, from another pathway: cytidine + H2O + H(+) => uridine + NH4(+)

2. reduction of uracil to form dihydrouracil
Inputs: H+ + Ura + NADPH
Outputs: NADP+ + Hydrouracil
Location: cytosol
Catalysed by: DPYD dimer, dihydropyrimidine dehydrogenase (NADP+) activity (EC 1.3.1.2)
Where:
  Hydrouracil = 5,6-dihydrouracil
  DPYD dimer = complex of 4 FAD(3-), 4 Iron Sulfur Cluster, 2 DPYD, 4 FMN
PMID: 8083224
Leads to: step 3

3. conversion of 5,6-dihydrouracil to 3-ureidopropionate
Inputs: H2O + Hydrouracil
Outputs: H+ + UPROP
Location: cytosol
Catalysed by: DPYS tetramer, dihydropyrimidinase activity (EC 3.5.2.2)
Where:
  UPROP = N-carbamoyl-beta-alaninate
  DPYS tetramer = complex of 4 Zn2+, 4 DPYS
PMID: 9718352
Leads to: step 4

4. conversion of 3-ureidopropionate to beta-alanine
Inputs: 2 H+ + UPROP + H2O
Outputs: NH4+ + CO2 + b-Ala
Location: cytosol
Catalysed by: UPB1:Zn2+, beta-ureidopropionase activity (EC 3.5.1.6)
Where:
  b-Ala = beta-alanine zwitterion
  UPB1:Zn2+ = complex of Zn2+, UPB1
PMID: 15385443
Leads on, in another pathway, to: 2 ATP + NH4+ + HCO3- => 2 ADP + orthophosphate + carbamoyl phosphate

5. reduction of thymine to form 5,6-Dihydrothymine
Inputs: H+ + Thy + NADPH
Outputs: Dihydrothymine + NADP+
Location: cytosol
Catalysed by: DPYD dimer, dihydropyrimidine dehydrogenase (NADP+) activity (EC 1.3.1.2)
Where:
  Thy = thymine
  Dihydrothymine = 5,6-dihydrothymine
PMID: 8083224
Leads to: step 6

6. conversion of 5,6-Dihydrothymine to 3-Ureidoisobutyrate
Inputs: H2O + Dihydrothymine
Outputs: UIBA + H+
Location: cytosol
Catalysed by: DPYS tetramer, dihydropyrimidinase activity (EC 3.5.2.2)
Where:
  UIBA = 3-ureidoisobutyrate(1-)
PMID: 9718352
Leads to: step 7

7. conversion of 3-Ureidoiosbutyrate to 3-Aminoisobutyrate
Inputs: UIBA + 2 H+ + H2O
Outputs: NH4+ + 3AIB + CO2
Location: cytosol
Catalysed by: UPB1:Zn2+, beta-ureidopropionase activity (EC 3.5.1.6)
Where:
  3AIB = (R)-3-aminoisobutyric acid zwitterion
PMID: 10989446, 15385443

8. UMP + H2O => uridine + phosphate
Inputs: H2O + (d)CMP, TMP, (d)UMP
Outputs: Pi + (d)C, T, (d)U
Location: cytosol
Catalysed by: NT5C3 holoenzyme, 5'-nucleotidase activity (EC 3.1.3.5)
Where:
  (d)CMP, TMP, (d)UMP = any of CMP, dCMP, TMP, UMP, dUMP
  CMP = cytidine 5'-monophosphate(2-)
  dCMP = 2'-deoxycytosine 5'-monophosphate(2-)
  TMP = dTMP(2-)
  UMP = uridine 5'-monophosphate(2-)
  (d)C, T, (d)U = any of Cyt-Rib, dC, Thy-dRib, Ura-Rib, dU
  Cyt-Rib = cytidine
  dC = 2'-deoxycytidine
  Thy-dRib = thymidine
  NT5C3 holoenzyme = complex of NT5C3A, Mg2+
PMID: 9428647, 11369620, 12580951, 11795870

9. UMP + H2O => uridine + phosphate
Inputs: CMP, TMP, UMP + H2O
Outputs: Pi + Cyt-Rib, Thy-dRib, Ura-Rib
Location: extracellular region
Catalysed by: NT5E:Zn2+ dimer [plasma membrane], 5'-nucleotidase activity (EC 3.1.3.5)
Where:
  CMP, TMP, UMP = any of CMP, TMP, UMP
  Cyt-Rib, Thy-dRib, Ura-Rib = any of Cyt-Rib, Thy-dRib, Ura-Rib
  NT5E:Zn2+ dimer = complex of 2 NT5E, 2 Zn2+
PMID: 16377327, 2129526, 2826576

10. UMP + H2O => uridine + phosphate
Inputs: H2O + (d)CMP, TMP, (d)UMP
Outputs: Pi + (d)C, T, (d)U
Location: cytosol
Catalysed by: NT5C1A tetramer, 5'-nucleotidase activity (EC 3.1.3.5)
Activated by: ADP
Where:
  NT5C1A tetramer = complex of 4 NT5C1A, 4 Mg2+
PMID: 2344353, 12947102, 11133996, 10364222

11. UMP + H2O => uridine + phosphate
Inputs: H2O + TMP, U2MP, U3MP, UMP, dU3MP, dUMP
Outputs: Thy-Rib, (d)U + Pi
Location: cytosol
Catalysed by: NT5C dimer, 5'-nucleotidase activity (EC 3.1.3.5)
Where:
  TMP, U2MP, U3MP, UMP, dU3MP, dUMP = any of TMP, U2MP, U3MP, UMP, dU3MP, dUMP
  U2MP = uridine 2'-phosphate(2-)
  U3MP = 3'-UMP(2-)
  dU3MP = 2'-deoxyuridine 3'-monophosphate(2-)
  Thy-Rib, (d)U = any of Thy-dRib, Ura-Rib, dU
  NT5C dimer = complex of 2 NT5C, 2 Mg2+
PMID: 10681516, 11083867, 2157703

12. UMP + H2O => uridine + phosphate
Inputs: TMP, UMP, dU5MP, U2MP, U3MP + H2O
Outputs: Pi + Thy-dRib, Ura-Rib, dU
Location: mitochondrial matrix
Catalysed by: NT5M dimer, 5'-nucleotidase activity (EC 3.1.3.5)
Where:
  TMP, UMP, dU5MP, U2MP, U3MP = any of TMP, UMP, dUMP, U2MP, U3MP
  Thy-dRib, Ura-Rib, dU = any of Thy-dRib, Ura-Rib, dU
  NT5M dimer = complex of 2 NT5M, 2 Mg2+
PMID: 10899995, 12124385, 12352955

Genes (9): DPYD, DPYS, NT5C, NT5C1A, NT5C3A, NT5E, NT5M, UPB1, UPP1

Pathway: Pyrimidine catabolism
Reactome R-CFA-73621; GO: pyrimidine nucleoside catabolic process (GO:0046135)

Part of: Nucleotide catabolism

PMID: 3090932, 10989446